gdnfb
Organism: Danio rerio

Receptors in cell-cell communication lists:
1. gfra1a+ret: listed by CellChatDB; GDNF signalling; secreted signaling; PMID 11544105
2. gfra1b+ret: listed by CellChatDB; GDNF signalling; secreted signaling; PMID 11544105